Organism: Amylolactobacillus amylotrophicus DSM 20534. Proteins placed by automatic annotation (unreviewed entries).

Member: glycine hydroxymethyltransferase (EC 2.1.2.1). Genes: glyA (FC62_GL000360, A0A0R1GX21)
  (6R)-5,10-methylene-5,6,7,8-tetrahydrofolate + glycine + H2O = (6S)-5,6,7,8-tetrahydrofolate + L-serine [RHEA:15481]
Member: formate--tetrahydrofolate ligase (EC 6.3.4.3). Genes: fhs (FC62_GL000694, A0A0R1GVG4)
  (6S)-5,6,7,8-tetrahydrofolate + formate + ATP = (6R)-10-formyltetrahydrofolate + ADP + phosphate [RHEA:20221]
Member: methenyltetrahydrofolate cyclohydrolase (EC 3.5.4.9); methylenetetrahydrofolate dehydrogenase (NADP(+)) (EC 1.5.1.5). Genes: folD (FC62_GL000033, A0A0R1GW98)
  (6R)-5,10-methenyltetrahydrofolate + H2O = (6R)-10-formyltetrahydrofolate + H(+) [RHEA:23700]
  (6R)-5,10-methylene-5,6,7,8-tetrahydrofolate + NADP(+) = (6R)-5,10-methenyltetrahydrofolate + NADPH [RHEA:22812]

Pathway: tetrahydrofolate interconversion (one-carbon metabolism) in Amylolactobacillus amylotrophicus DSM 20534.
